Organism: Homo sapiens

Components:
CNGA4 (Cyclic nucleotide-gated channel alpha-4, UniProt Q8IV77)
TRPM4 (Transient receptor potential cation channel subfamily M member 4, UniProt Q8TD43)

hu.MAP: huMAP3_07829.1
Evidence: machine learning method evidence used in automatic assertion (ECO:0008004)

Complex: Predicted complex CNGA4-TRPM4
Complex Portal accession: CPX-17401